5-methoxycarbonylmethyl-2-thiouridine-tRNA biosynthesis in Fundulus heteroclitus

Class: tRNA modification. Proteins placed by automatic annotation (unreviewed entries).

Member: molybdopterin-synthase adenylyltransferase (EC 2.7.7.80); molybdopterin synthase sulfurtransferase (EC 2.8.1.11). Genes: MOCS3 (A0A3Q2T0X0)
  [molybdopterin-synthase sulfur-carrier protein]-C-terminal Gly-Gly + ATP + H(+) = [molybdopterin-synthase sulfur-carrier protein]-C-terminal Gly-Gly-AMP + diphosphate [RHEA:43616]
  [molybdopterin-synthase sulfur-carrier protein]-C-terminal Gly-Gly-AMP + S-sulfanyl-L-cysteinyl-[cysteine desulfurase] + AH2 = [molybdopterin-synthase sulfur-carrier protein]-C-terminal-Gly-aminoethanethioate + L-cysteinyl-[cysteine desulfurase] + A + AMP + 2 H(+) [RHEA:48612]
Member: tRNA carboxymethyluridine synthase (EC 2.3.1.311). Genes: ENSFHEG00000007122.1 (A0A146NUC8)
  uridine(34) in tRNA + acetyl-CoA + S-adenosyl-L-methionine + H2O = 5-(carboxymethyl)uridine(34) in tRNA + 5'-deoxyadenosine + L-methionine + CoA + 2 H(+) [RHEA:61020]
Other members. Genes: ENSFHEG00000005673.1 (A0A146P9Y3), ENSFHEG00000023430.1 (A0A3Q2NMG3), ENSFHEG00000001842.1 (A0A3Q2NPZ8), ENSFHEG00000011865.1 (A0A3Q2PDA7), URM1 (A0A3Q2PEH3), ENSFHEG00000013864.1 (A0A3Q2PGP6), ENSFHEG00000020375.1 (A0A3Q2PX17), CTU1 (A0A3Q2Q2X5), CTU2 (A0A3Q2UEQ8)
